Pathway: Benzoate degradation - Pseudomonas sp. StFLB209
KEGG pathway pses00362
Organism: Pseudomonas sp. StFLB209 (Prokaryotes > Bacteria > other Gammaproteobacteria > Pseudomonas)
Derived from the reference map by orthology, which does not show that the pathway is active here.
Class: Metabolism > Xenobiotics biodegradation and metabolism

[Catechol ortho-cleavage, catechol => 3-oxoadipate (module M00568, complete in this genome)]
1) Catechol => cis,cis-Muconate. Catechol + Oxygen <=> cis,cis-Muconate (R00817, EC 1.13.11.1). Catalysed by catechol 1,2-dioxygenase: PSCI_4926.
2) cis,cis-Muconate <=> (S)-5-Oxo-2,5-dihydrofuran-2-acetate (R06989, EC 5.5.1.1). Catalysed by muconate cycloisomerase: PSCI_4928.
3) (S)-5-Oxo-2,5-dihydrofuran-2-acetate <=> 2-Oxo-2,3-dihydrofuran-5-acetate (R06990, EC 5.3.3.4). Catalysed by muconolactone D-isomerase: PSCI_4927.
4) 2-Oxo-2,3-dihydrofuran-5-acetate => 3-Oxoadipate. 2-Oxo-2,3-dihydrofuran-5-acetate + H2O <=> 3-Oxoadipate (R02991, EC 3.1.1.24). Catalysed by 3-oxoadipate enol-lactonase: PSCI_4349, PSCI_3103.

[Further reactions]
* Cyclohexane-1-carboxylate => trans-4-Hydroxycyclohexanecarboxylate. Cyclohexane-1-carboxylate + 2 Reduced ferredoxin + Oxygen + 2 H+ <=> trans-4-Hydroxycyclohexanecarboxylate + 2 Oxidized ferredoxin + H2O (R13327, EC 1.14.15.40). Catalysed by ferredoxin, 2Fe-2S: PSCI_0562.
* 4-Hydroxy-2-oxopentanoate => Acetaldehyde + Pyruvate. Acetaldehyde + Pyruvate <=> 4-Hydroxy-2-oxopentanoate (R00750, EC 4.1.3.39). Catalysed by 4-hydroxy 2-oxovalerate aldolase: xylK (PSCI_2058).
* Acetaldehyde <=> Acetyl-CoA. Acetaldehyde + CoA + NAD+ <=> Acetyl-CoA + NADH + H+ (R00228, EC 1.2.1.10). Catalysed by acetaldehyde dehydrogenase: xylQ (PSCI_2057).
* 3-Oxoadipyl-CoA => Succinyl-CoA + Acetyl-CoA. Succinyl-CoA + Acetyl-CoA <=> CoA + 3-Oxoadipyl-CoA (R00829, EC 2.3.1.16, 2.3.1.174). Catalysed by acetyl-CoA acyltransferase: fadA (PSCI_5481); 3-oxoadipyl-CoA thiolase: PSCI_3557, PSCI_2950.
* 3,4-Dihydroxybenzoate => 3-Carboxy-cis,cis-muconate. 3,4-Dihydroxybenzoate + Oxygen <=> 3-Carboxy-cis,cis-muconate (R01631, EC 1.13.11.3). Catalysed by protocatechuate 3,4-dioxygenase, alpha subunit: PSCI_3900; protocatechuate 3,4-dioxygenase, beta subunit: PSCI_3899.
* 3-Carboxy-cis,cis-muconate => 2-Carboxy-2,5-dihydro-5-oxofuran-2-acetate. 2-Carboxy-2,5-dihydro-5-oxofuran-2-acetate <=> 3-Carboxy-cis,cis-muconate (R03307, EC 5.5.1.2). Catalysed by 3-carboxy-cis,cis-muconate cycloisomerase: PSCI_5093, PSCI_3902.
* 2-Carboxy-2,5-dihydro-5-oxofuran-2-acetate <=> 2-Oxo-2,3-dihydrofuran-5-acetate. 2-Carboxy-2,5-dihydro-5-oxofuran-2-acetate <=> 2-Oxo-2,3-dihydrofuran-5-acetate + CO2 (R03470, EC 4.1.1.44). Catalysed by 4-carboxymuconolactone decarboxylase: PSCI_5082, PSCI_3903.
* Parapyruvate => Pyruvate. Parapyruvate <=> 2 Pyruvate (R00008, EC 4.1.3.17). Catalysed by 4-hydroxy-4-methyl-2-oxoglutarate aldolase: PSCI_1781.
* 4-Hydroxybenzoate <=> 3,4-Dihydroxybenzoate. 4-Hydroxybenzoate + Oxygen + NADPH + H+ <=> 3,4-Dihydroxybenzoate + NADP+ + H2O (R01298, EC 1.14.13.2). Catalysed by p-hydroxybenzoate 3-monooxygenase: PSCI_3425.
* 4-Hydroxybenzoyl-CoA => 4-Hydroxybenzoate. 4-Hydroxybenzoyl-CoA + H2O <=> 4-Hydroxybenzoate + CoA (R01301, EC 3.1.2.23). Catalysed by 4-hydroxybenzoyl-CoA thioesterase: PSCI_3265.
* 3-Hydroxypimeloyl-CoA => 3-Oxopimeloyl-CoA. 3-Hydroxypimeloyl-CoA + NAD+ <=> 3-Oxopimeloyl-CoA + NADH + H+ (R05305, EC 1.1.1.35). Catalysed by 3-hydroxyacyl-CoA dehydrogenase / enoyl-CoA hydratase / 3-hydroxybutyryl-CoA epimerase / enoyl-CoA isomerase: fadB (PSCI_5482).
* 3-Oxopimeloyl-CoA => Glutaryl-CoA. 3-Oxopimeloyl-CoA + CoA <=> Glutaryl-CoA + Acetyl-CoA (R05586, EC 2.3.1.16). Catalysed by acetyl-CoA acyltransferase: fadA.
* Glutaryl-CoA => Crotonoyl-CoA. Glutaryl-CoA + Electron-transferring flavoprotein <=> Crotonoyl-CoA + Reduced electron-transferring flavoprotein + CO2 (R02488, EC 1.3.8.6). Catalysed by glutaryl-CoA dehydrogenase: gcdH (PSCI_1880).
* Crotonoyl-CoA => (S)-3-Hydroxybutanoyl-CoA. (S)-3-Hydroxybutanoyl-CoA <=> Crotonoyl-CoA + H2O (R03026, EC 4.2.1.17). Catalysed by enoyl-CoA hydratase: PSCI_3561, PSCI_4286; 3-hydroxyacyl-CoA dehydrogenase / enoyl-CoA hydratase / 3-hydroxybutyryl-CoA epimerase / enoyl-CoA isomerase: fadB.
* (S)-3-Hydroxybutanoyl-CoA => Acetoacetyl-CoA. (S)-3-Hydroxybutanoyl-CoA + NADP+ <=> Acetoacetyl-CoA + NADPH + H+ (R01976, EC 1.1.1.157). Catalysed by 3-hydroxybutyryl-CoA dehydrogenase: PSCI_3559.
* Acetoacetyl-CoA => Acetyl-CoA. 2 Acetyl-CoA <=> CoA + Acetoacetyl-CoA (R00238, EC 2.3.1.16, 2.3.1.9). Catalysed by acetyl-CoA C-acetyltransferase: PSCI_1095, PSCI_1266, PSCI_1560, PSCI_4285; acetyl-CoA acyltransferase: fadA.
* 4-Carboxy-4-hydroxy-2-oxoadipate <=> Oxaloacetate + Pyruvate (R00350, EC 4.1.3.17). Catalysed by 4-hydroxy-4-methyl-2-oxoglutarate aldolase: PSCI_1781.
* Benzoate => (1R,6S)-1,6-Dihydroxycyclohexa-2,4-diene-1-carboxylate. Benzoate + NADH + H+ + Oxygen <=> (1R,6S)-1,6-Dihydroxycyclohexa-2,4-diene-1-carboxylate + NAD+ (R05621, EC 1.14.12.10). Catalysed by benzoate/toluate 1,2-dioxygenase subunit alpha: PSCI_4809; benzoate/toluate 1,2-dioxygenase subunit beta: xylYI (PSCI_4808); benzoate/toluate 1,2-dioxygenase reductase component: PSCI_4807.
* (1R,6S)-1,6-Dihydroxycyclohexa-2,4-diene-1-carboxylate => Catechol. (1R,6S)-1,6-Dihydroxycyclohexa-2,4-diene-1-carboxylate + NAD+ <=> Catechol + NADH + CO2 + H+ (R00813, EC 1.3.1.25). Catalysed by dihydroxycyclohexadiene carboxylate dehydrogenase: benD (PSCI_4806).
* Benzoate => (1R,6S)-1,6-Dihydroxycyclohexa-2,4-diene-1-carboxylate. Benzoate + NADPH + H+ + Oxygen <=> (1R,6S)-1,6-Dihydroxycyclohexa-2,4-diene-1-carboxylate + NADP+ (R05622, EC 1.14.12.10). Catalysed by benzoate/toluate 1,2-dioxygenase subunit alpha: PSCI_4809; benzoate/toluate 1,2-dioxygenase subunit beta: xylYI; benzoate/toluate 1,2-dioxygenase reductase component: PSCI_4807.

[Compounds on the reference map, across all species]
Pyruvate; Acetyl-CoA; Oxaloacetate; Acetaldehyde; Catechol; Succinyl-CoA; Phenol; 4-Hydroxybenzoate; Benzoate; 2,3-Dihydroxybenzoate; 3,4-Dihydroxybenzoate; Acetoacetyl-CoA; Benzoyl-CoA; Glutaryl-CoA; Hydroquinone; 3-Hydroxybenzoate; 2-Hydroxy-2,4-pentadienoate; 2,5-Dihydroxybenzoate; 2-Hydroxymuconate semialdehyde; 3-Oxoadipate; Crotonoyl-CoA; Pimeloyl-CoA; (S)-3-Hydroxybutanoyl-CoA; 3-Carboxy-cis,cis-muconate; 2-Carboxy-2,5-dihydro-5-oxofuran-2-acetate; Benzene; Resorcinol; 2-Maleylacetate; 3-Oxoadipyl-CoA; Glutaconyl-1-CoA; cis,cis-Muconate; 2-Hydroxymuconate; 4-Methoxybenzoate; Benzene-1,2,4-triol; 4-Hydroxybenzoyl-CoA; gamma-Oxalocrotonate; 2-Oxo-2,3-dihydrofuran-5-acetate; 4-Hydroxy-2-oxopentanoate; 2-Pyrone-4,6-dicarboxylate; 3-Hydroxy-cis,cis-muconate; 4-Oxocyclohexanecarboxylate; cis-1,2-Dihydrobenzene-1,2-diol; 4-Carboxy-4-hydroxy-2-oxoadipate; (1E,3E)-4-Hydroxybuta-1,3-diene-1,2,4-tricarboxylate; trans-4-Hydroxycyclohexanecarboxylate; (1E)-4-Oxobut-1-ene-1,2,4-tricarboxylate; 3-Carboxy-2-hydroxymuconate semialdehyde; 4-Carboxy-2-hydroxymuconate semialdehyde; 3-Carboxy-2,5-dihydro-5-oxofuran-2-acetate; 2-Hydroxy-2-hydropyrone-4,6-dicarboxylate; Parapyruvate; 4-Methylene-2-oxoglutarate; (1R,6S)-1,6-Dihydroxycyclohexa-2,4-diene-1-carboxylate; Cyclohexa-1,5-diene-1-carbonyl-CoA; 2-Aminobenzenesulfonate; 3-Sulfocatechol; 3-Hydroxypimeloyl-CoA; 3-Oxopimeloyl-CoA; 6-Carboxyhex-2-enoyl-CoA; 6-Hydroxycyclohex-1-ene-1-carbonyl-CoA; Cyclohexa-2,5-diene-1-carbonyl-CoA; Cyclohexa-1,4-diene-1-carbonyl-CoA; Cyclohex-1-ene-1-carbonyl-CoA; 2-Hydroxycyclohexane-1-carbonyl-CoA; 2-Oxocyclohexane-1-carbonyl-CoA; 6-Oxocyclohex-1-ene-1-carbonyl-CoA; Cyclohexane-1-carboxylate; Cyclohexane-1-carbonyl-CoA; 5-Carboxy-2-pentenoyl-CoA; (S)-5-Oxo-2,5-dihydrofuran-2-acetate; 3,4-Didehydroadipyl-CoA; 3,4-Didehydroadipyl-CoA semialdehyde; 2,3-Epoxy-2,3-dihydrobenzoyl-CoA; 2,6-Dihydroxybenzoate; cis-4-Hydroxycyclohexane-1-carboxylate; 4-Oxocyclohex-2-ene-1-carboxylate; 4-Oxocyclohex-2,5-dienecarboxylate

[Modules complete in this genome]
* Benzoate degradation, benzoate => catechol / methylbenzoate => methylcatechol (M00551)
* Catechol ortho-cleavage, catechol => 3-oxoadipate (M00568)

[Related pathways]
* Glycolysis / Gluconeogenesis; Citrate cycle (TCA cycle); Tyrosine metabolism; Phenylalanine metabolism; Chlorocyclohexane and chlorobenzene degradation; Aminobenzoate degradation; Folate biosynthesis
